Organism: Triticum dicoccoides
Source: MapMan bin assignment (PLAZA 5.0)

Genes assigned to this bin (2):
- LOC119269297 (4-diphosphocytidyl-2-C-methyl-D-erythritol kinase, chloroplastic-like)
- LOC119277296 (4-diphosphocytidyl-2-C-methyl-D-erythritol kinase, chloroplastic-like)

MapMan bin: Secondary metabolism > terpenoids > methylerythritol phosphate (MEP) pathway > 4-diphosphocytidyl-2-C-methyl-D-erythritol kinase
Identifier: 9.1.2.5
Parent bin: Secondary metabolism > terpenoids > methylerythritol phosphate (MEP) pathway
